Organism: Solanum tuberosum
Source: PlantRegMap (part 1 of 4)
Method: promoter scan with the factor's binding motif, no further support

Genes with the motif in their promoter (5413):
PGSC0003DMG400000908, PGSC0003DMG400024591, PGSC0003DMG400019132, PGSC0003DMG400040839, PGSC0003DMG400026426, PGSC0003DMG400044635, PGSC0003DMG400021381, PGSC0003DMG400015820, PGSC0003DMG401006074, PGSC0003DMG402024899, PGSC0003DMG400036076, PGSC0003DMG400040013, PGSC0003DMG402033574, PGSC0003DMG400036986, PGSC0003DMG400019510, PGSC0003DMG400005899, PGSC0003DMG401019086, PGSC0003DMG401009322, PGSC0003DMG401026765, PGSC0003DMG400044001, PGSC0003DMG402013636, PGSC0003DMG400021637, PGSC0003DMG400009881, PGSC0003DMG400002703, PGSC0003DMG400029788,
PGSC0003DMG400025782, PGSC0003DMG400003884, PGSC0003DMG400025028, PGSC0003DMG400006970, PGSC0003DMG400007914, PGSC0003DMG400001443, PGSC0003DMG400005144, BEL30, PGSC0003DMG400017747, PGSC0003DMG400026160, PGSC0003DMG400020940, PGSC0003DMG400036026, PGSC0003DMG400019810, PGSC0003DMG401011377, PGSC0003DMG400018165, PGSC0003DMG400033027, PGSC0003DMG402010218, PGSC0003DMG400015473, PGSC0003DMG400021686, PGSC0003DMG400037246, PGSC0003DMG400032156, PGSC0003DMG400030220, PGSC0003DMG400027699, PGSC0003DMG400012515, PGSC0003DMG400014336,
PGSC0003DMG400038055, PGSC0003DMG400022535, PGSC0003DMG400011023, PGSC0003DMG400002951, PGSC0003DMG400012950, PGSC0003DMG400042580, PGSC0003DMG400043837, PGSC0003DMG400044835, PGSC0003DMG400004851, PGSC0003DMG400012633, PGSC0003DMG400000213, PGSC0003DMG400018246, PGSC0003DMG402009319, PGSC0003DMG400021416, PGSC0003DMG400021862, PGSC0003DMG400043420, PGSC0003DMG400025341, PGSC0003DMG400043929, PGSC0003DMG400027819, PGSC0003DMG400000826, PGSC0003DMG400005409, PGSC0003DMG400008888, PGSC0003DMG400025025, PGSC0003DMG400022531, PGSC0003DMG400003999,
PGSC0003DMG400019662, PGSC0003DMG400018623, PGSC0003DMG400009267, PGSC0003DMG400000951, PGSC0003DMG400037616, PGSC0003DMG400027723, PGSC0003DMG401000458, PGSC0003DMG400024573, PGSC0003DMG400023001, PGSC0003DMG400004749, PGSC0003DMG400025222, PGSC0003DMG400044442, PGSC0003DMG400009283, PGSC0003DMG400011203, PGSC0003DMG400023044, PGSC0003DMG402029267, PGSC0003DMG400015548, PGSC0003DMG400030067, PGSC0003DMG402029813, PGSC0003DMG400005873, PGSC0003DMG400009751, PGSC0003DMG400044025, PGSC0003DMG400029396, PGSC0003DMG401025150, PGSC0003DMG400030082,
PGSC0003DMG400009276, PGSC0003DMG400031515, PGSC0003DMG400005626, PGSC0003DMG400042301, PGSC0003DMG400003484, PGSC0003DMG400017161, PGSC0003DMG400037620, PGSC0003DMG400014366, PGSC0003DMG400021105, PGSC0003DMG400041754, PGSC0003DMG400019873, PGSC0003DMG402012500, PGSC0003DMG400028423, PGSC0003DMG400016842, PGSC0003DMG400019135, PGSC0003DMG400025020, PGSC0003DMG400022820, PGSC0003DMG402028595, PGSC0003DMG400001688, PGSC0003DMG400014919, PGSC0003DMG401028807, PGSC0003DMG401030679, PGSC0003DMG400018992, PGSC0003DMG400009914, PGSC0003DMG400038894,
PGSC0003DMG400029898, PGSC0003DMG400031800, PGSC0003DMG400032493, PGSC0003DMG400028591, PGSC0003DMG400020222, PGSC0003DMG400018004, PGSC0003DMG400010206, PGSC0003DMG400004627, PGSC0003DMG400030166, PGSC0003DMG400010048, PGSC0003DMG400002493, PGSC0003DMG400044769, PGSC0003DMG400025339, PGSC0003DMG400047232, PGSC0003DMG400031108, PGSC0003DMG400002709, PGSC0003DMG400035740, PGSC0003DMG400020127, PGSC0003DMG400005124, PGSC0003DMG400025780, PGSC0003DMG400046191, PGSC0003DMG400023801, PGSC0003DMG400007872, PGSC0003DMG400007941, PGSC0003DMG400012846,
PGSC0003DMG400030675, PGSC0003DMG400031185, PGSC0003DMG400001360, PGSC0003DMG400017284, PGSC0003DMG400025482, PGSC0003DMG400024259, PGSC0003DMG400027905, PGSC0003DMG402019589, PGSC0003DMG400016507, PGSC0003DMG400014159, PGSC0003DMG400016610, PGSC0003DMG400015959, PGSC0003DMG400028428, PGSC0003DMG400039127, PGSC0003DMG400003578, PGSC0003DMG400018832, PGSC0003DMG400010440, PGSC0003DMG400018220, PGSC0003DMG400012308, PGSC0003DMG400017562, PGSC0003DMG400041192, PGSC0003DMG400028268, PGSC0003DMG401004840, PGSC0003DMG400031241, PGSC0003DMG400014332,
PGSC0003DMG400019029, PGSC0003DMG400010316, PGSC0003DMG400019537, PGSC0003DMG400012098, PGSC0003DMG400017472, PGSC0003DMG400030023, PGSC0003DMG400012878, PGSC0003DMG400025854, PGSC0003DMG400013516, PGSC0003DMG400000761, PGSC0003DMG400011801, PGSC0003DMG400023506, PGSC0003DMG400024612, PGSC0003DMG400015194, PGSC0003DMG400005631, PGSC0003DMG400034696, PGSC0003DMG400001028, PGSC0003DMG402017193, PGSC0003DMG400006770, PGSC0003DMG400000664, PGSC0003DMG401023772, PGSC0003DMG401012477, PGSC0003DMG400021782, PGSC0003DMG400031067, PGSC0003DMG400011154,
PGSC0003DMG400036658, PGSC0003DMG400033689, PGSC0003DMG400024652, PGSC0003DMG400016503, PGSC0003DMG401029758, PGSC0003DMG400008141, PGSC0003DMG400046334, PGSC0003DMG400027583, PGSC0003DMG400022445, PGSC0003DMG400039885, PGSC0003DMG400022608, PGSC0003DMG400001846, PGSC0003DMG400012683, PGSC0003DMG400019413, PGSC0003DMG400004317, PGSC0003DMG400016332, PGSC0003DMG401005733, PGSC0003DMG400032787, PGSC0003DMG400001777, PGSC0003DMG400003761, PGSC0003DMG400003550, PGSC0003DMG400027188, PGSC0003DMG400021924, PGSC0003DMG400007123, PGSC0003DMG400028362,
PGSC0003DMG400036905, PGSC0003DMG400009687, PGSC0003DMG400012828, PGSC0003DMG400003790, PGSC0003DMG400019155, PGSC0003DMG400009865, PGSC0003DMG400021498, PGSC0003DMG400032537, PGSC0003DMG402018896, PGSC0003DMG400015852, PGSC0003DMG400002930, PGSC0003DMG400035801, PGSC0003DMG400018636, PGSC0003DMG400011684, PGSC0003DMG400037597, PGSC0003DMG400000536, PGSC0003DMG402024183, PGSC0003DMG400028212, PGSC0003DMG400028824, PGSC0003DMG400026323, PGSC0003DMG400025105, PGSC0003DMG400027675, PGSC0003DMG400004370, PGSC0003DMG400002943, PGSC0003DMG400000502,
PGSC0003DMG400020347, PGSC0003DMG400017327, PGSC0003DMG400024760, PGSC0003DMG400028614, PGSC0003DMG400024266, PGSC0003DMG400014616, PGSC0003DMG400029588, PGSC0003DMG400037662, PGSC0003DMG400045305, PGSC0003DMG400026273, PGSC0003DMG402028834, PGSC0003DMG400039545, PGSC0003DMG400029080, PGSC0003DMG400040682, PGSC0003DMG400034699, PGSC0003DMG400005116, PGSC0003DMG402001095, PGSC0003DMG400030639, PGSC0003DMG400010957, PGSC0003DMG400027669, PGSC0003DMG400039329, PGSC0003DMG400018243, PGSC0003DMG400005140, PGSC0003DMG400033685, PGSC0003DMG400043961,
PGSC0003DMG400035887, PGSC0003DMG400031349, PGSC0003DMG400024478, PGSC0003DMG400035738, PGSC0003DMG400024102, PGSC0003DMG400029834, PGSC0003DMG400030307, PGSC0003DMG400024616, PGSC0003DMG403001724, PGSC0003DMG400012630, PGSC0003DMG400013390, PGSC0003DMG400025769, PGSC0003DMG400011025, PGSC0003DMG400012572, PGSC0003DMG402000463, PGSC0003DMG400043328, PGSC0003DMG400014604, PGSC0003DMG400022068, PGSC0003DMG400031092, PGSC0003DMG400040390, PGSC0003DMG400021180, PGSC0003DMG400016115, PGSC0003DMG400038554, PGSC0003DMG400010629, PGSC0003DMG400025348,
PGSC0003DMG402026622, PGSC0003DMG400033646, PGSC0003DMG400018811, PGSC0003DMG400016799, PGSC0003DMG400017807, PGSC0003DMG400021733, PGSC0003DMG400028989, PGSC0003DMG400026701, PGSC0003DMG400022646, PGSC0003DMG400031351, PGSC0003DMG400018514, PGSC0003DMG400037559, PGSC0003DMG400003928, PGSC0003DMG400019430, PGSC0003DMG400028400, PGSC0003DMG400022449, PGSC0003DMG401019176, PGSC0003DMG401027214, PGSC0003DMG400015493, PGSC0003DMG400012396, PGSC0003DMG400015447, PGSC0003DMG401003010, PGSC0003DMG400009477, PGSC0003DMG400026567, PGSC0003DMG400021812,
PGSC0003DMG400040062, PGSC0003DMG401029877, PGSC0003DMG402028528, PGSC0003DMG400024818, PGSC0003DMG400017600, PGSC0003DMG400040632, PGSC0003DMG402022316, PGSC0003DMG400037175, PGSC0003DMG400001718, PGSC0003DMG402006600, PGSC0003DMG400009961, PGSC0003DMG400004655, PGSC0003DMG400019362, PGSC0003DMG400000237, PGSC0003DMG401002661, PGSC0003DMG400036991, PGSC0003DMG400018782, PGSC0003DMG400030801, PGSC0003DMG400003733, PGSC0003DMG400024233, PGSC0003DMG400008378, PGSC0003DMG400007350, PGSC0003DMG400028440, PGSC0003DMG400012809, PGSC0003DMG400020996,
PGSC0003DMG400008160, PGSC0003DMG400007733, PGSC0003DMG400000820, PGSC0003DMG400014277, PGSC0003DMG402004946, PGSC0003DMG400035650, PGSC0003DMG400007917, PGSC0003DMG400027368, PGSC0003DMG402008483, PGSC0003DMG401011681, PGSC0003DMG400035268, PGSC0003DMG400021391, PGSC0003DMG400007130, PGSC0003DMG400008493, PGSC0003DMG400000273, PGSC0003DMG400027238, PGSC0003DMG400020564, PGSC0003DMG400022744, PGSC0003DMG400024977, PGSC0003DMG400020892, PGSC0003DMG400012760, PGSC0003DMG400024229, PGSC0003DMG400008327, PHA2, PGSC0003DMG400012345,
PGSC0003DMG400010697, PGSC0003DMG400008384, PGSC0003DMG400004876, PGSC0003DMG400022241, PGSC0003DMG400007850, PGSC0003DMG401014186, PGSC0003DMG400029029, PGSC0003DMG400008751, PGSC0003DMG400018235, PGSC0003DMG400016376, PGSC0003DMG400038761, PGSC0003DMG400017872, PGSC0003DMG401024480, PGSC0003DMG400039478, PGSC0003DMG400008415, POPA, PGSC0003DMG400014657, PGSC0003DMG400044102, PGSC0003DMG400027046, PGSC0003DMG400027670, PGSC0003DMG400020602, PGSC0003DMG400034397, PGSC0003DMG400002012, PGSC0003DMG400017759, PGSC0003DMG401018164,
PGSC0003DMG400042128, PGSC0003DMG400004596, PGSC0003DMG400017207, PGSC0003DMG400029964, PGSC0003DMG400013385, PGSC0003DMG400027855, PGSC0003DMG400031865, PGSC0003DMG400030457, PGSC0003DMG400012224, PGSC0003DMG400036719, PGSC0003DMG400007026, PGSC0003DMG400023352, PGSC0003DMG400013089, PGSC0003DMG400043907, PGSC0003DMG400008637, PGSC0003DMG400008007, PGSC0003DMG400025527, PGSC0003DMG402029763, PGSC0003DMG400015115, PGSC0003DMG400043591, PGSC0003DMG400012425, PGSC0003DMG400019315, PGSC0003DMG400024073, PGSC0003DMG400024993, PGSC0003DMG400016311,
PGSC0003DMG400006959, PGSC0003DMG402027023, PGSC0003DMG400016427, PGSC0003DMG400007307, DXS1, PGSC0003DMG400043599, PGSC0003DMG400015551, PGSC0003DMG400003319, PGSC0003DMG400003356, PGSC0003DMG400009698, PGSC0003DMG401029142, PGSC0003DMG400042059, PGSC0003DMG400041788, PGSC0003DMG401021981, PGSC0003DMG400006899, PGSC0003DMG400029191, PGSC0003DMG400002607, PGSC0003DMG400000357, PGSC0003DMG400040470, PGSC0003DMG400035682, PGSC0003DMG400011389, PGSC0003DMG400004119, PGSC0003DMG400026760, PGSC0003DMG400042450, PGSC0003DMG401031249,
PGSC0003DMG400029506, PGSC0003DMG400008073, PGSC0003DMG400015573, PGSC0003DMG400022347, PGSC0003DMG400001791, PGSC0003DMG400001584, PGSC0003DMG400024055, PGSC0003DMG400030809, PGSC0003DMG400014535, PGSC0003DMG400004061, PGSC0003DMG400007404, PGSC0003DMG400044306, PGSC0003DMG400000893, PGSC0003DMG400017483, PGSC0003DMG400001851, PGSC0003DMG400006487, PGSC0003DMG400003547, PGSC0003DMG400012288, PGSC0003DMG400016651, PGSC0003DMG400014210, PGSC0003DMG402019252, PGSC0003DMG400019285, PGSC0003DMG400003986, PGSC0003DMG400015872, PGSC0003DMG400021522,
PGSC0003DMG400019552, PGSC0003DMG400008053, PGSC0003DMG401026315, PGSC0003DMG400005040, PGSC0003DMG400003924, PGSC0003DMG400000530, PGSC0003DMG400008150, PGSC0003DMG400007022, PGSC0003DMG402019187, PGSC0003DMG400008787, PGSC0003DMG400008974, PGSC0003DMG400002906, PGSC0003DMG400028272, PGSC0003DMG400008622, PGSC0003DMG400021844, GA2OX1, PGSC0003DMG400012190, PGSC0003DMG400039980, PGSC0003DMG400000881, PGSC0003DMG400014681, PGSC0003DMG400001292, PGSC0003DMG400014826, PGSC0003DMG400011087, PGSC0003DMG400025052, PGSC0003DMG400015332,
PGSC0003DMG400001622, PGSC0003DMG400013305, PGSC0003DMG400029328, PGSC0003DMG400007884, PGSC0003DMG400029169, PGSC0003DMG400004602, PGSC0003DMG400025128, PGSC0003DMG400010150, PGSC0003DMG400001603, PGSC0003DMG400020417, PGSC0003DMG400040656, PGSC0003DMG400016777, PGSC0003DMG400000243, PGSC0003DMG400014185, PGSC0003DMG402016336, PGSC0003DMG402026018, PGSC0003DMG401006771, PGSC0003DMG400028108, PGSC0003DMG400014096, PGSC0003DMG400003556, PGSC0003DMG401027132, PGSC0003DMG400030735, PGSC0003DMG400037052, PGSC0003DMG401020596, PGSC0003DMG400020653,
PGSC0003DMG400027318, PGSC0003DMG400028958, PGSC0003DMG402023705, PGSC0003DMG400000429, PGSC0003DMG400045667, PGSC0003DMG400012166, PGSC0003DMG400004081, PGSC0003DMG400000623, PGSC0003DMG400031290, PGSC0003DMG400001300, PGSC0003DMG400003262, PGSC0003DMG400003367, PGSC0003DMG402012656, PGSC0003DMG400027788, PGSC0003DMG400016502, PGSC0003DMG400004191, PGSC0003DMG400006045, PGSC0003DMG401022274, PGSC0003DMG400031310, PGSC0003DMG400016150, PGSC0003DMG400014713, PGSC0003DMG402014290, PGSC0003DMG401023679, PGSC0003DMG400023495, PGSC0003DMG400020454,
PGSC0003DMG400031289, PGSC0003DMG401010047, PGSC0003DMG400034101, PGSC0003DMG400028527, PGSC0003DMG400027702, PGSC0003DMG400005395, PGSC0003DMG400032216, PGSC0003DMG400001060, PGSC0003DMG400000671, PGSC0003DMG400020226, PGSC0003DMG402001494, PGSC0003DMG400007148, PGSC0003DMG400018931, PGSC0003DMG400031498, PGSC0003DMG400017549, PGSC0003DMG400014545, PGSC0003DMG400026230, PGSC0003DMG400029171, PGSC0003DMG400027449, PGSC0003DMG400035904, PGSC0003DMG400021766, PGSC0003DMG400024644, PGSC0003DMG400014259, PGSC0003DMG400028687, PGSC0003DMG400001310,
PGSC0003DMG400010899, PGSC0003DMG400012913, PGSC0003DMG400002255, PGSC0003DMG400012749, PGSC0003DMG400007085, PGSC0003DMG400000132, PGSC0003DMG400005103, PGSC0003DMG400009191, PGSC0003DMG400006368, PGSC0003DMG400025405, PGSC0003DMG400029623, PGSC0003DMG400045827, PGSC0003DMG400014551, PGSC0003DMG400024964, PGSC0003DMG400005830, PGSC0003DMG400020630, PGSC0003DMG401030816, PGSC0003DMG400037096, PGSC0003DMG400016033, PGSC0003DMG400031102, PGSC0003DMG400040107, PGSC0003DMG400013134, PGSC0003DMG401012699, PGSC0003DMG400014949, PGSC0003DMG401007138,
PGSC0003DMG400028401, PGSC0003DMG400014873, PGSC0003DMG400002037, PGSC0003DMG401017934, PGSC0003DMG400009290, PGSC0003DMG400030521, PGSC0003DMG400002047, PGSC0003DMG400011764, PGSC0003DMG400021913, PGSC0003DMG400023146, PGSC0003DMG400019274, PGSC0003DMG400006911, PGSC0003DMG400008962, PGSC0003DMG400022672, PGSC0003DMG400021353, PGSC0003DMG400041375, PGSC0003DMG400029838, PGSC0003DMG400041780, PGSC0003DMG402010181, PGSC0003DMG400016845, PGSC0003DMG400001834, PGSC0003DMG401027687, PGSC0003DMG400021344, PGSC0003DMG400017605, PGSC0003DMG400011169,
PGSC0003DMG400000396, PGSC0003DMG400024626, PGSC0003DMG400027491, PGSC0003DMG402011377, PGSC0003DMG400012765, PGSC0003DMG400000754, PGSC0003DMG400000879, PGSC0003DMG400000456, PGSC0003DMG400027232, PGSC0003DMG400007966, PGSC0003DMG400026389, PGSC0003DMG400030315, PGSC0003DMG400013589, PGSC0003DMG400009079, PGSC0003DMG400003033, PGSC0003DMG400024006, PGSC0003DMG400038569, PGSC0003DMG400021389, PGSC0003DMG400018440, PGSC0003DMG400047093, PGSC0003DMG400023193, PGSC0003DMG400017524, PGSC0003DMG400021770, PGSC0003DMG400036747, PGSC0003DMG400003611,
PGSC0003DMG400003538, PGSC0003DMG400000652, PGSC0003DMG400024600, PGSC0003DMG400032551, PGSC0003DMG400027944, LSM4, PGSC0003DMG400028032, PGSC0003DMG400014228, PGSC0003DMG400030544, PGSC0003DMG400007713, PGSC0003DMG400032226, PGSC0003DMG400041063, PGSC0003DMG400031117, PGSC0003DMG400009907, PGSC0003DMG400000233, PGSC0003DMG402013020, PGSC0003DMG400008031, PGSC0003DMG400032133, PGSC0003DMG400023381, PGSC0003DMG400009377, PGSC0003DMG400016259, PGSC0003DMG400026196, PGSC0003DMG400030428, PGSC0003DMG400008840, PGSC0003DMG400017697,
PGSC0003DMG401017504, PGSC0003DMG400030087, PGSC0003DMG400020167, PGSC0003DMG400004548, PGSC0003DMG400021740, PGSC0003DMG400020261, PGSC0003DMG400028131, PGSC0003DMG400021783, PGSC0003DMG400026732, PGSC0003DMG400002988, PGSC0003DMG400020207, PGSC0003DMG400010881, PGSC0003DMG400044976, PGSC0003DMG400029374, PGSC0003DMG402018777, PGSC0003DMG400002637, PGSC0003DMG400014157, PGSC0003DMG400012540, PGSC0003DMG400015136, PGSC0003DMG400005476, PGSC0003DMG400041371, PGSC0003DMG400022506, PGSC0003DMG402022202, PGSC0003DMG400021969, PGSC0003DMG402024734,
PGSC0003DMG400031840, PGSC0003DMG400018415, PGSC0003DMG400010235, PGSC0003DMG400018744, PGSC0003DMG400010183, PGSC0003DMG400019495, PGSC0003DMG401005942, PGSC0003DMG400018354, PGSC0003DMG400002285, PGSC0003DMG400005125, PGSC0003DMG400028284, PGSC0003DMG402015580, PGSC0003DMG401002888, PGSC0003DMG401021252, PGSC0003DMG400004009, PGSC0003DMG400040887, PGSC0003DMG400015654, PGSC0003DMG400024338, PGSC0003DMG402030515, PGSC0003DMG400029945, PGSC0003DMG400021520, PGSC0003DMG400032124, PGSC0003DMG400025901, PGSC0003DMG400015731, PGSC0003DMG400041228,
PGSC0003DMG400017947, PGSC0003DMG400046179, PGSC0003DMG400042780, PGSC0003DMG400022345, PGSC0003DMG400013242, PGSC0003DMG400009407, PGSC0003DMG400011398, PGSC0003DMG400023096, PGSC0003DMG402001316, PGSC0003DMG404010822, PGSC0003DMG400022453, PGSC0003DMG400040008, PGSC0003DMG400020298, PGSC0003DMG400018494, PGSC0003DMG400006108, PGSC0003DMG400010799, PGSC0003DMG400030404, PGSC0003DMG400003103, PGSC0003DMG400004478, PGSC0003DMG400026021, PGSC0003DMG400029946, PGSC0003DMG400003576, PGSC0003DMG400041097, PGSC0003DMG400005161, PGSC0003DMG400009460,
PGSC0003DMG401027395, PGSC0003DMG400007094, PGSC0003DMG400002078, PGSC0003DMG400043044, PGSC0003DMG400004274, PGSC0003DMG400040837, PGSC0003DMG400007323, PGSC0003DMG400016224, PGSC0003DMG401016926, PGSC0003DMG400028148, PGSC0003DMG402000306, PGSC0003DMG400038171, PGSC0003DMG400014170, PGSC0003DMG400003236, PGSC0003DMG400022462, PGSC0003DMG402009270, PGSC0003DMG400006253, PGSC0003DMG400022556, PGSC0003DMG400032167, PGSC0003DMG400016915, PGSC0003DMG400036476, PGSC0003DMG400000884, PGSC0003DMG400019120, PGSC0003DMG400002865, PGSC0003DMG400030902,
PGSC0003DMG400026530, PGSC0003DMG400015058, PGSC0003DMG400011003, PGSC0003DMG400013378, PGSC0003DMG400030483, PGSC0003DMG400030995, PGSC0003DMG401006791, PGSC0003DMG400013506, PGSC0003DMG400030086, PGSC0003DMG400014556, PGSC0003DMG400023943, PGSC0003DMG400033693, PGSC0003DMG400001624, PGSC0003DMG402023630, PGSC0003DMG400015010, PGSC0003DMG400000277, PGSC0003DMG400015806, PGSC0003DMG400009160, PGSC0003DMG400031082, PGSC0003DMG400015023, PGSC0003DMG400004070, PGSC0003DMG400021161, PGSC0003DMG400027532, PGSC0003DMG400001621, PGSC0003DMG400014452,
PGSC0003DMG400024010, PGSC0003DMG400019494, PGSC0003DMG400025576, PGSC0003DMG400013442, PGSC0003DMG400024018, PGSC0003DMG400009345, PGSC0003DMG400009763, PGSC0003DMG400013527, PGSC0003DMG400000738, PGSC0003DMG400039450, PGSC0003DMG400005947, PGSC0003DMG400029423, PGSC0003DMG402020059, PGSC0003DMG400009464, PGSC0003DMG400004059, PGSC0003DMG400020212, PGSC0003DMG400030726, PGSC0003DMG400007839, PGSC0003DMG400006811, PGSC0003DMG400004169, PGSC0003DMG400026354, PGSC0003DMG400018591, PGSC0003DMG400015458, PGSC0003DMG400022440, PGSC0003DMG400028159,
PGSC0003DMG400025954, PGSC0003DMG400007812, PGSC0003DMG400008951, PGSC0003DMG405015682, PGSC0003DMG402003297, PGSC0003DMG400040795, PGSC0003DMG400015999, PGSC0003DMG400002320, PGSC0003DMG402006445, PGSC0003DMG402022351, PGSC0003DMG400012915, PGSC0003DMG400006499, PGSC0003DMG400028381, PDHE1-A, PGSC0003DMG400006171, PGSC0003DMG400039414, PGSC0003DMG400022301, PGSC0003DMG400033578, PGSC0003DMG400000003, PGSC0003DMG400004921, PGSC0003DMG400011654, PGSC0003DMG400015337, PGSC0003DMG401009045, PGSC0003DMG400010548, PGSC0003DMG400013899,
PGSC0003DMG400014824, PGSC0003DMG400019303, PGSC0003DMG400027813, PGSC0003DMG400008218, PGSC0003DMG401006284, PGSC0003DMG400011332, PGSC0003DMG400020983, PGSC0003DMG400027138, PGSC0003DMG400039683, PGSC0003DMG400025144, PGSC0003DMG400025063, PGSC0003DMG400018851, PGSC0003DMG404026043, PGSC0003DMG400025758, PGSC0003DMG400026837, PGSC0003DMG400015432, PGSC0003DMG400045790, PGSC0003DMG400019482, PGSC0003DMG400012612, PGSC0003DMG400006004, PGSC0003DMG400008846, PGSC0003DMG400045181, PGSC0003DMG400004187, PGSC0003DMG400016144, PGSC0003DMG402002538,
PGSC0003DMG400035912, PGSC0003DMG400037863, PGSC0003DMG400026972, PGSC0003DMG400025247, PGSC0003DMG401032252, PGSC0003DMG400001460, PGSC0003DMG400013131, PGSC0003DMG400024045, PGSC0003DMG400018613, PGSC0003DMG400042874, PGSC0003DMG400020392, PGSC0003DMG400008690, PGSC0003DMG400043460, PGSC0003DMG400007011, PGSC0003DMG400018521, PGSC0003DMG400010443, PGSC0003DMG400000297, PGSC0003DMG400020211, PGSC0003DMG400026470, PGSC0003DMG400002241, PGSC0003DMG400023666, PGSC0003DMG400020337, PGSC0003DMG400029072, PGSC0003DMG400004607, PGSC0003DMG400028503,
PGSC0003DMG400010050, PGSC0003DMG400006447, PGSC0003DMG400012487, PGSC0003DMG400030724, PGSC0003DMG400004412, PGSC0003DMG400024754, PGSC0003DMG400009126, PGSC0003DMG400020361, PGSC0003DMG400021499, PGSC0003DMG400008096, PGSC0003DMG400018147, PGSC0003DMG400011741, PGSC0003DMG400013280, PGSC0003DMG400003706, PGSC0003DMG400027382, PGSC0003DMG400011581, PGSC0003DMG400019354, PGSC0003DMG400008381, PGSC0003DMG400023953, PGSC0003DMG400045025, PGSC0003DMG400008574, PGSC0003DMG400018635, PGSC0003DMG400023708, PGSC0003DMG400001692, PGSC0003DMG400019142,
PGSC0003DMG400011255, PGSC0003DMG402021263, PGSC0003DMG400025347, PGSC0003DMG400042482, PGSC0003DMG400037041, PGSC0003DMG400034982, PGSC0003DMG400009983, PGSC0003DMG400046514, PGSC0003DMG400001771, PGSC0003DMG400044584, PGSC0003DMG400024100, PGSC0003DMG400004455, PGSC0003DMG400040678, PGSC0003DMG400012802, PGSC0003DMG400043231, PGSC0003DMG400015543, PGSC0003DMG400043455, PGSC0003DMG400005620, PGSC0003DMG400035897, PGSC0003DMG400027274, PGSC0003DMG400045985, PGSC0003DMG400025957, PGSC0003DMG400019509, PGSC0003DMG400009164, PGSC0003DMG400019073,
PGSC0003DMG400001247, PGSC0003DMG400000745, PGSC0003DMG400035861, PGSC0003DMG400018551, PGSC0003DMG400041114, PGSC0003DMG401015329, PGSC0003DMG400023322, PGSC0003DMG400025996, PGSC0003DMG400001969, PGSC0003DMG400025389, PGSC0003DMG400018516, PGSC0003DMG400016833, PGSC0003DMG400014323, PGSC0003DMG401012173, PGSC0003DMG400044603, PGSC0003DMG400002246, PGSC0003DMG400043936, PGSC0003DMG400035200, PGSC0003DMG400008103, PGSC0003DMG400005123, PGSC0003DMG400013879, PGSC0003DMG400004377, PGSC0003DMG403024846, PGSC0003DMG400022485, PGSC0003DMG400002374,
PGSC0003DMG400013480, PGSC0003DMG400000924, PGSC0003DMG400011160, PGSC0003DMG401013517, PGSC0003DMG400028316, PGSC0003DMG400011444, PGSC0003DMG400046005, PGSC0003DMG400008291, PGSC0003DMG400014414, PGSC0003DMG400000393, PGSC0003DMG400004802, PGSC0003DMG400007316, PGSC0003DMG400041551, PGSC0003DMG400009147, PGSC0003DMG400025825, PGSC0003DMG400025166, PGSC0003DMG400008307, PGSC0003DMG400013017, PGSC0003DMG400000489, PGSC0003DMG400014641, PGSC0003DMG400002144, PGSC0003DMG400046646, PGSC0003DMG400024130, PGSC0003DMG400026170, PGSC0003DMG401016933,
PGSC0003DMG402000586, PGSC0003DMG400029046, PGSC0003DMG400028267, PGSC0003DMG400035352, PGSC0003DMG400002792, PGSC0003DMG400007911, PGSC0003DMG400035092, PGSC0003DMG400010668, PGSC0003DMG400015900, PGSC0003DMG400011455, PGSC0003DMG400024061, PGSC0003DMG400014892, PGSC0003DMG400004511, PGSC0003DMG400005909, PGSC0003DMG400022174, PGSC0003DMG400011726, PGSC0003DMG401019715, PGSC0003DMG400028592, PGSC0003DMG402014514, PGSC0003DMG400031233, PGSC0003DMG400037921, PGSC0003DMG401032194, PGSC0003DMG401011155, PGSC0003DMG400011519, PGSC0003DMG400010115,
PGSC0003DMG400008363, PGSC0003DMG400027013, PGSC0003DMG400025042, PGSC0003DMG400001697, PGSC0003DMG400011171, PGSC0003DMG400006464, PGSC0003DMG400016541, PGSC0003DMG400029962, PGSC0003DMG400032265, PGSC0003DMG400000570, PGSC0003DMG400033584, PGSC0003DMG400024994, PGSC0003DMG400020947, PGSC0003DMG400000199, PGSC0003DMG400008749, PGSC0003DMG400003923, PGSC0003DMG400024735, PGSC0003DMG400015835, PGSC0003DMG400010008, PGSC0003DMG400023699, PGSC0003DMG401007628, PGSC0003DMG400042551, PGSC0003DMG402007955, PGSC0003DMG400019502, PGSC0003DMG400021530,
PGSC0003DMG400016843, PGSC0003DMG400012870, PGSC0003DMG400016767, PGSC0003DMG401005194, PGSC0003DMG400026604, PGSC0003DMG400005608, PGSC0003DMG400005956, PGSC0003DMG400020203, PGSC0003DMG400038651, PGSC0003DMG400026485, PGSC0003DMG400018656, PGSC0003DMG400005170, PGSC0003DMG400026520, PGSC0003DMG400045079, PGSC0003DMG400040129, PGSC0003DMG403013245, PGSC0003DMG400007353, PGSC0003DMG400030126, PGSC0003DMG400008931, PGSC0003DMG400028448, PGSC0003DMG400025030, PGSC0003DMG400034441, PGSC0003DMG400000178, PGSC0003DMG400039717, PGSC0003DMG400000781,
PGSC0003DMG400017299, PGSC0003DMG401010558, PGSC0003DMG400002772, PGSC0003DMG402019427, PGSC0003DMG400001816, PGSC0003DMG400040038, PGSC0003DMG400007813, PGSC0003DMG400041475, PGSC0003DMG400023240, PGSC0003DMG400045009, PGSC0003DMG400014051, PGSC0003DMG400000323, PGSC0003DMG400039407, PGSC0003DMG400031332, PGSC0003DMG401009344, PGSC0003DMG400013979, PGSC0003DMG400009969, PGSC0003DMG400026440, PGSC0003DMG400024733, PGSC0003DMG400028388, PGSC0003DMG400029157, PGSC0003DMG400000364, PGSC0003DMG400041574, PGSC0003DMG400023332, PGSC0003DMG400016776,
PGSC0003DMG400007582, PGSC0003DMG400009773, PGSC0003DMG400009556, PGSC0003DMG400043095, PGSC0003DMG400027984, PGSC0003DMG400023675, PGSC0003DMG400030928, PGSC0003DMG400004762, PGSC0003DMG400016530, PGSC0003DMG400016153, PGSC0003DMG400035123, PGSC0003DMG400004077, PGSC0003DMG402027680, PGSC0003DMG400026986, PGSC0003DMG400026300, PGSC0003DMG400035208, PGSC0003DMG401029299, PGSC0003DMG400012336, PGSC0003DMG400040417, PGSC0003DMG400005849, PGSC0003DMG400001428, PGSC0003DMG400014367, PGSC0003DMG400038099, PGSC0003DMG400010802, PGSC0003DMG400032108,
PGSC0003DMG401006600, PGSC0003DMG401021616, PGSC0003DMG401014734, PGSC0003DMG400020587, PGSC0003DMG400026115, PGSC0003DMG400035480, PGSC0003DMG400016444, PGSC0003DMG400025885, PGSC0003DMG400008633, PGSC0003DMG400002889, PGSC0003DMG400004554, PGSC0003DMG400041901, PGSC0003DMG400020999, PGSC0003DMG401021149, PGSC0003DMG400021576, PGSC0003DMG401018664, PGSC0003DMG400013508, PGSC0003DMG400000643, PGSC0003DMG400030719, PGSC0003DMG400046267, PGSC0003DMG400037847, PGSC0003DMG400019150, PGSC0003DMG400028700, PGSC0003DMG401024691, PGSC0003DMG400014174,
PGSC0003DMG400010730, PGSC0003DMG401010657, PGSC0003DMG400031454, PGSC0003DMG400018088, PGSC0003DMG400046117, PGSC0003DMG400018689, PGSC0003DMG401030325, PGSC0003DMG400006720, PGSC0003DMG400003077, PGSC0003DMG400008223, PGSC0003DMG400033592, PGSC0003DMG400045389, PGSC0003DMG400040928, PGSC0003DMG400016973, PGSC0003DMG400024483, PGSC0003DMG400018382, PGSC0003DMG400018949, PGSC0003DMG401030861, PGSC0003DMG401023644, PGSC0003DMG400007314, PGSC0003DMG400003774, PGSC0003DMG400010373, PGSC0003DMG400030649, PGSC0003DMG400023065, PGSC0003DMG402025647,
PGSC0003DMG400027195, PGSC0003DMG400000872, PGSC0003DMG400029983, PGSC0003DMG400010967, PGSC0003DMG400027321, PGSC0003DMG400001781, PGSC0003DMG403009510, PGSC0003DMG400008732, PGSC0003DMG400000806, PGSC0003DMG400029740, PGSC0003DMG400002537, PGSC0003DMG400026442, PGSC0003DMG400022377, PGSC0003DMG400037348, PGSC0003DMG400023990, PGSC0003DMG400023144, PGSC0003DMG400016126, PGSC0003DMG400011086, PGSC0003DMG400015116, PGSC0003DMG400018324, PGSC0003DMG400006149, PGSC0003DMG400028810, PGSC0003DMG400002707, PGSC0003DMG400007997, PGSC0003DMG400029562,
PGSC0003DMG400017345, PGSC0003DMG400032794, PGSC0003DMG400004790, PGSC0003DMG401006756, PGSC0003DMG400011002, PGSC0003DMG400023321, PGSC0003DMG400023837, PGSC0003DMG400007040, PGSC0003DMG400015598, PGSC0003DMG400000553, PGSC0003DMG400025295, PGSC0003DMG400002857, PGSC0003DMG400042929, PGSC0003DMG400008043, PGSC0003DMG400012490, PGSC0003DMG400036222, PGSC0003DMG400022027, PGSC0003DMG400023402, PGSC0003DMG402028796, PGSC0003DMG401023504, PGSC0003DMG400000122, PGSC0003DMG400008179, PGSC0003DMG400009342, PGSC0003DMG401023562, PGSC0003DMG400011013,
PGSC0003DMG400036151, PGSC0003DMG400006877, PGSC0003DMG400046348, PGSC0003DMG400002682, PGSC0003DMG400024000, PGSC0003DMG400031313, PGSC0003DMG400017186, PGSC0003DMG400022129, PGSC0003DMG400003002, PGSC0003DMG400021396, PGSC0003DMG400019476, PGSC0003DMG400042864, PGSC0003DMG400037403, PGSC0003DMG400030415, PGSC0003DMG400017535, PGSC0003DMG400047327, PGSC0003DMG400001099, PGSC0003DMG400019683, PGSC0003DMG400024260, PGSC0003DMG400007788, PGSC0003DMG400014219, PGSC0003DMG400025217, PGSC0003DMG400002310, PGSC0003DMG400002730, PGSC0003DMG400043250,
PGSC0003DMG400000682, PGSC0003DMG400025955, PGSC0003DMG400014587, PGSC0003DMG400007527, PGSC0003DMG400043625, PGSC0003DMG400037326, PGSC0003DMG401010667, PGSC0003DMG400002301, PGSC0003DMG400020830, PGSC0003DMG400025282, PGSC0003DMG400042534, PGSC0003DMG400044355, PGSC0003DMG400005918, PGSC0003DMG400031288, PGSC0003DMG401016766, PGSC0003DMG400029807, PGSC0003DMG400031296, PGSC0003DMG400009913, PGSC0003DMG401009228, PGSC0003DMG400006960, PGSC0003DMG400000304, PGSC0003DMG400018394, PGSC0003DMG400009340, PGSC0003DMG400021360, PGSC0003DMG400027696,
PGSC0003DMG400031277, PGSC0003DMG400001065, PGSC0003DMG400043453, PGSC0003DMG400008850, PGSC0003DMG400006357, PGSC0003DMG402022752, PGSC0003DMG400046330, PGSC0003DMG400026422, PGSC0003DMG400030776, PGSC0003DMG400005001, PGSC0003DMG400030437, PGSC0003DMG400005391, PGSC0003DMG400005652, PGSC0003DMG400029655, PGSC0003DMG400027002, PGSC0003DMG400000789, PGSC0003DMG400047171, PGSC0003DMG400027094, PGSC0003DMG400022800, PGSC0003DMG400012663, PGSC0003DMG400025036, PGSC0003DMG400005465, PGSC0003DMG400026507, PGSC0003DMG400021327, PGSC0003DMG400002044,
PGSC0003DMG400023334, PGSC0003DMG400021736, PGSC0003DMG400026391, PGSC0003DMG400033911, PGSC0003DMG400003516, PGSC0003DMG400004938, PGSC0003DMG400019033, PGSC0003DMG400028495, PGSC0003DMG400017737, PGSC0003DMG400021715, PGSC0003DMG400015444, PGSC0003DMG400006784, PGSC0003DMG400028254, PGSC0003DMG400022942, PGSC0003DMG400002199, PGSC0003DMG400020432, PGSC0003DMG402029299, PGSC0003DMG400023771, PGSC0003DMG400006019, PGSC0003DMG400010913, PGSC0003DMG400001681, PGSC0003DMG401022253, PGSC0003DMG400009867, PGSC0003DMG400043237, PGSC0003DMG400006123,
PGSC0003DMG400009282, PGSC0003DMG400010198, PGSC0003DMG400009699, PGSC0003DMG400035004, PGSC0003DMG400005893, PGSC0003DMG400007537, PGSC0003DMG400016413, PGSC0003DMG401008875, PGSC0003DMG402031533, PGSC0003DMG400023715, PGSC0003DMG400037544, PGSC0003DMG400004163, PGSC0003DMG400021271, PGSC0003DMG400007424, PGSC0003DMG401028626, PGSC0003DMG400032269, PGSC0003DMG400026909, PGSC0003DMG401027564, PGSC0003DMG400040547, PGSC0003DMG400012799, PGSC0003DMG400001145, PGSC0003DMG400044481, PGSC0003DMG400014848, PGSC0003DMG400027017, PGSC0003DMG400001433,
PGSC0003DMG400014288, PGSC0003DMG400011104, PGSC0003DMG400027771, PGSC0003DMG400011652, PGSC0003DMG400032191, PGSC0003DMG400002643, PGSC0003DMG400028638, PGSC0003DMG400005854, PGSC0003DMG400013787, PGSC0003DMG400030552, PGSC0003DMG400005003, PGSC0003DMG400045046, PGSC0003DMG400024638, PGSC0003DMG400037226, PGSC0003DMG400027874, PGSC0003DMG400004967, PGSC0003DMG400007385, PGSC0003DMG400039256, PGSC0003DMG400003001, PGSC0003DMG400007559, PGSC0003DMG400023283, PGSC0003DMG400029951, PGSC0003DMG400012516, PGSC0003DMG400018824, PGSC0003DMG400036944

Regulon: PGSC0003DMG400023426 targets
